Phytohormone action > abscisic acid > conjugation and degradation > abscisic acid hydroxylase
Solanum tuberosum, MapMan bin assignment (PLAZA 5.0)

Identifier: 11.1.3.2
Parent bin: Phytohormone action > abscisic acid > conjugation and degradation

Genes assigned to this bin (4):
- LOC102577541 (ABA 8'-hydroxylase CYP707A1)
- LOC102577723 (ABA 8'-hydroxylase CYP707A2)
- LOC102605008 (abscisic acid 8'-hydroxylase 1)
- PGSC0003DMG400025795
